Organism: Rattus norvegicus (translated from human by orthology)
Evidence: text mining, prediction, high-throughput screens or automatic expansion of pathway diagrams; not curated as such by hand

Text-mined or predicted regulation:
- A6JJR8 acts on [this gene product] [NetworKIN; PMID 17570479]
- Cdk1 (Cyclin-dependent kinase 1) acts on [this gene product] [NetworKIN; PMID 17570479]
- Csnk1e acts on [this gene product] [NetworKIN; PMID 17570479]
- Gsk3b acts on [this gene product] [NetworKIN; PMID 17570479]
- Mapk8 acts on [this gene product] [NetworKIN; PMID 17570479]
- Transcription factors without a cited paper, each regulates transcription of [this gene product]: A0A8I5ZMQ8 [ARACNe-GTEx, PAZAR, DoRothEA confidence D]; A6IHU9, E2f4, Esr1, Ets1, Fos, Foxa1, Gata2, Gata3, Hnf4a, Prdm14, Runx1, Tfap2c [PAZAR, DoRothEA confidence D]; A6JIQ4, Zeb1 [ENCODE-proximal]

Target: A6JLU9
Identifier: A6JLU9